Tricarboxylic acid cycle in Bauldia litoralis

Class: Carbohydrate metabolism. Proteins placed by automatic annotation (unreviewed entries).

Sub-pathway: isocitrate from oxaloacetate
Step 1 of 2: citrate synthase (unknown stereospecificity) (EC 2.3.3.16); citrate (Si)-synthase (EC 2.3.3.1). Genes: SAMN02982931_00977 (A0A1G6AXK9)
  oxaloacetate + acetyl-CoA + H2O = citrate + CoA + H(+) [RHEA:16845]
Step 2 of 2: aconitate hydratase (EC 4.2.1.3); 2-methylisocitrate dehydratase (EC 4.2.1.99). Genes: SAMN02982931_00482 (A0A1G6ADI7)
  citrate = D-threo-isocitrate [RHEA:10336]
  (2S,3R)-3-hydroxybutane-1,2,3-tricarboxylate = 2-methyl-cis-aconitate + H2O [RHEA:17941]

Sub-pathway: succinate from succinyl-CoA (ligase route)
Step 1 of 1: succinate--CoA ligase (ADP-forming) (EC 6.2.1.5); succinate--CoA ligase (GDP-forming) (EC 6.2.1.4). Genes: sucD (SAMN02982931_00360, A0A1G6A9V2)
  succinate + ATP + CoA = succinyl-CoA + ADP + phosphate [RHEA:17661]
  GTP + succinate + CoA = succinyl-CoA + GDP + phosphate [RHEA:22120]
Step 1 of 1: succinate--CoA ligase (ADP-forming) (EC 6.2.1.5); succinate--CoA ligase (GDP-forming) (EC 6.2.1.4); malate--CoA ligase (EC 6.2.1.9). Genes: sucC (SAMN02982931_00362, A0A1G6AA92)
  succinate + ATP + CoA = succinyl-CoA + ADP + phosphate [RHEA:17661]
  GTP + succinate + CoA = succinyl-CoA + GDP + phosphate [RHEA:22120]
  (S)-malate + ATP + CoA = (S)-malyl-CoA + ADP + phosphate [RHEA:26193]

Sub-pathway: fumarate from succinate (eukaryal route)
Step 1 of 1: succinate dehydrogenase (EC 1.3.5.1). Genes: SAMN02982931_00367 (A0A1G6AA18), SAMN02982931_00370 (A0A1G6AAG7)
  a quinone + succinate = fumarate + a quinol [RHEA:40523]

Sub-pathway: (S)-malate from fumarate
Step 1 of 1: fumarate hydratase (EC 4.2.1.2). Genes: fumC (SAMN02982931_03005, A0A1G6D4U3)
  (S)-malate = fumarate + H2O [RHEA:12460]

Not placed at a step:
Other members. Genes: SAMN02982931_00371 (A0A1G6AA40)
